CMP-3-deoxy-D-manno-octulosonate biosynthesis in Paenimyroides ummariense

Class: Nucleotide-sugar biosynthesis. Proteins placed by automatic annotation (unreviewed entries).

Sub-pathway: CMP-3-deoxy-D-manno-octulosonate from 3-deoxy-D-manno-octulosonate and CTP
Step 1 of 1: 3-deoxy-manno-octulosonate cytidylyltransferase (EC 2.7.7.38). Genes: kdsB (SAMN05421741_10865, A0A1I5AJ77)
  3-deoxy-alpha-D-manno-oct-2-ulosonate + CTP = CMP-3-deoxy-beta-D-manno-octulosonate + diphosphate [RHEA:23448]
